L-leucine biosynthesis in Aspergillus ellipticus CBS 707.79

Class: Amino-acid biosynthesis. Proteins placed by automatic annotation (unreviewed entries).

Sub-pathway: L-leucine from 3-methyl-2-oxobutanoate
Step 2 of 4: 3-isopropylmalate dehydratase (EC 4.2.1.33). Genes: BO71DRAFT_448966 (A0A319EWL8)
  (2R,3S)-3-isopropylmalate = (2S)-2-isopropylmalate [RHEA:32287]
Step 3 of 4: 3-isopropylmalate dehydrogenase (EC 1.1.1.85). Genes: BO71DRAFT_374833 (A0A319DII9)
  (2R,3S)-3-isopropylmalate + NAD(+) = 4-methyl-2-oxopentanoate + CO2 + NADH [RHEA:32271]
